Riboflavin biosynthesis in Paracoccus homiensis

Class: Cofactor biosynthesis. Proteins placed by automatic annotation (unreviewed entries).

Sub-pathway: 2-hydroxy-3-oxobutyl phosphate from D-ribulose 5-phosphate
Step 1 of 1: 3,4-dihydroxy-2-butanone-4-phosphate synthase (EC 4.1.99.12). Genes: ribB (SAMN04489858_10929, A0A1I0GPY1)
  D-ribulose 5-phosphate = (2S)-2-hydroxy-3-oxobutyl phosphate + formate + H(+) [RHEA:18457]

Sub-pathway: 5-amino-6-(D-ribitylamino)uracil from GTP
Step 1 of 4: GTP cyclohydrolase II (EC 3.5.4.25). Genes: ribA (SAMN04489858_102431, A0A1I0B115)
  GTP + 4 H2O = 2,5-diamino-6-hydroxy-4-(5-phosphoribosylamino)-pyrimidine + formate + 2 phosphate + 3 H(+) [RHEA:23704]
Step 2 of 4: diaminohydroxyphosphoribosylaminopyrimidine deaminase (EC 3.5.4.26); 5-amino-6-(5-phosphoribosylamino)uracil reductase (EC 1.1.1.193). Genes: SAMN04489858_10935 (A0A1I0GSW0)
  2,5-diamino-6-hydroxy-4-(5-phosphoribosylamino)-pyrimidine + H2O + H(+) = 5-amino-6-(5-phospho-D-ribosylamino)uracil + NH4(+) [RHEA:21868]
  5-amino-6-(5-phospho-D-ribitylamino)uracil + NADP(+) = 5-amino-6-(5-phospho-D-ribosylamino)uracil + NADPH + H(+) [RHEA:17845]

Sub-pathway: riboflavin from 2-hydroxy-3-oxobutyl phosphate and 5-amino-6-(D-ribitylamino)uracil
Step 1 of 2: 6,7-dimethyl-8-ribityllumazine synthase (EC 2.5.1.78). Genes: ribH (SAMN04489858_10589, A0A1I0ED71), ribH (SAMN04489858_10928, A0A1I0GSI3)
  (2S)-2-hydroxy-3-oxobutyl phosphate + 5-amino-6-(D-ribitylamino)uracil = 6,7-dimethyl-8-(1-D-ribityl)lumazine + phosphate + 2 H2O + H(+) [RHEA:26152]

Not placed at a step:
Other members. Genes: SAMN04489858_1306 (A0A1I0JKZ8)
